N(7)-methylguanine-tRNA biosynthesis in Amycolatopsis decaplanina DSM 44594

Class: tRNA modification. Proteins placed by automatic annotation (unreviewed entries).

Member: tRNA (guanine(46)-N(7))-methyltransferase (EC 2.1.1.33). Genes: trmB (H074_22514, M2Y512)
  guanosine(46) in tRNA + S-adenosyl-L-methionine = N(7)-methylguanosine(46) in tRNA + S-adenosyl-L-homocysteine [RHEA:42708]
